Immune System

Organism: Xenopus tropicalis
Source: Reactome R-XTR-168256

Inferred computationally, by protein orthology, from the curated human pathway; names of forms and residue numbers follow that pathway's proteins.

Child pathways:
- Cytokine Signaling in Immune system
- Adaptive Immune System
- Innate Immune System

Genes (sub-pathways included) (995): 10168, 10404, 11345, 11986, 12790, 12857, 12900, 13826, 47205819, 4860, 4960, 5004, 6591, 6774, 6776, 6789, 6881, 6884, 6972, 7462, 7637, 7999, 8338, 8339, 8340, 8711, 9093, 9218, 9704, A0A6I8PSX8, A0A6I8PWH6, A0A6I8PY83, A0A6I8QHS4, A0A6I8QNF3, A0A6I8QNS2, A0A6I8QWK0, A0A6I8RF66, A0A6I8RP42, A0A6I8SWC6, A0A7D9NK68, A0A803J6M0, A0A803J6T2, A0A803JBZ8, A0A803JDH3, A0A803JEX5, A0A803JL36, A0A803JLU4, A0A803JPG3, A0A803JPS8, A0A803K0E6, A0A803K8B3, A0A803K8J4, A0A803KA15, A0A803KAU8, A0A803KFQ9, LOC100170611, LOC100485074, LOC100485189, LOC100485429, LOC100485548, LOC100486672, LOC100486763, LOC100486870, LOC100487067, LOC100487632, LOC100489149, LOC100490385, LOC100490728, LOC100491214, LOC100491504, LOC100491706, LOC100491968, LOC100492877, LOC100493192, LOC100494132, LOC100495695, LOC100496169, LOC100498119, LOC100498553, LOC101730465, LOC101730988, LOC101731445, LOC101732071, LOC101732100, LOC101732140, LOC101733452, LOC101734074, LOC101734362, LOC101734363, LOC105945797, LOC105946938, LOC105948225, LOC108648060, LOC108648117, LOC116407737, LOC116411633, LOC116411635, LOC116412104, LOC116412429, LOC594984, MGC107780, MGC64513, MGC75752, XB5894820, XB5949738, XB5960289, XB986811, a2mb, abi1, abi2, abl1, abl2, acaa1, acly, actg1, actr10, actr3, ada2, adam10, agl, agpat2, ahsg, alad, aldh3b1, aldoa, aldoc, alox5, alpk1, ampd3, anapc1, anapc10, anapc11, anapc13, anapc2, anapc4, anapc5, anapc7, ano6, anpep, anxa2, aoc1, ap1b1, ap1g1, ap1m1, ap1m2, ap1s1, ap1s2, ap1s3, apaf1, apeh, app, aprt, arel1, arf1, arg1, arhgap9, arih2, arl8a, armc8, arpc1a, arpc1b, arpc2, arpc4, arpc5, asah1, asb1, asb11, asb12, asb2, asb5, asb6, asb9, ash2l, atad3a, atg7, atox1, atp11a, atp6ap2, atp6v0a1, atp6v0a2, atp6v0a4, atp6v0b, atp6v0d1, atp6v0d2, atp6v0e1, atp6v1a, atp6v1b1, atp6v1b2, atp6v1c1, atp6v1c2, atp6v1d, atp6v1e1, atp6v1f, atp6v1g1, atp6v1g3, atp6v1h, atp7a, atp8a1, atp8b4, b4galt1.2, baiap2, bcl10, bin2, birc2, blmh, bpi, bpifb2, bri3, brwd1, bst1, btbd6, btk, btn2a2, btrc, c1qbp, c1r, c2, c3ar1, c4a, c5ar1, c5h6orf120, c6.2, c6h1orf35, c7, cab39, cand1, cant1, canx, cap1, capn1, card11, card9, casp1, casp3.2, cat.2, cblif, ccnd1, ccnf, cct2, cct8, cd200r1.2, cd22, cd247, cd28, cd36, cd3e, cd3g, cd40, cd40lg, cd44, cd53, cd63, cd86, cda, cdc16, cdc20, cdc23, cdc26, cdc27, cdc34, cdc42, cdk1, cdk13, cdk4, cdkn1b, ceacam19lm, ceacam20, ceacam8, ceacam8l, cenps, cep290, cfb, cfd, cfi, cfp, chga, chrnb4, chuk, ckap4, clta, cltc, clu, cnn2, commd3, copb1, cpb2, cpn1, cpne1, cpne3, cpped1, creb1, csf1r, csf2rb, csf3, csf3r, csk, csnk2b, cstb, ctla4, ctnnb1, ctsa, ctsb, ctsc, ctsd, ctse, ctsf, ctsg, ctsk, ctsl, ctss, ctsz, cul1, cul2, cul3, cul5, cxcr2, cyb5r3, cyba, cybb, cyfip1, cyfip2, dapp1, dcaf1, dcn, ddx3x, ddx41, degs1, dera, derl1, derl2, det1, dgat1, dhx36, dhx9, dnajc13, dnajc3, dnajc5, dnm2, dock2, dok2, dsc3, dsg1, dsn1, dus2, dusp4, dusp6, dusp7, dync1li1, dynll1, dynlt1, ebi3, ecsit, eda, edar, eed, eef1a1, eef2, eif2ak3, elob, eloc, enpp4, ep300, epx, erap1, erlec1, erlin1, erp44, ezh2, f12, f13b, faap100, faap20, faap24, faf2, fanca, fancb, fancc, fance, fancf, fancg, fancl, fancm, fbxo10, fbxo11, fbxo15, fbxo2, fbxo21, fbxo22, fbxo27, fbxo30, fbxo31, fbxo32, fbxo4, fbxo40, fbxo41, fbxo44, fbxo7, fbxw4, fbxw7, fbxw9, fetub, fgr, flt3, fnta, fntb, fos, foxo3, frk, fthi, fuca1, fuca2, furin, fyb1, fyn, fzr1, gab2, galns, gan, gbp1, gbp4, gbp6.2, gbp7, gca, gdi2, ggh, ghdc, gla, glb1, gm2a, gns, golga7, gpi, gpr84, grap2, grb10, grb2, grn, gsdme, gusb, gyg1, h2ac13, h2ac17, h2ax.2, h2az1, h2bc11, h2bc21, h4c3, hbe1.2, hbg1, hck, hebp2, hectd3, herc2, herc3, herc4, herc6, hexb, hgsnat, hk1, hmcn1, hmcn2, hmgb1, hmox2, hpse, hrg, hsp90aa1.2, hsp90ab1, hsp90b1, hspa2, hspa5, hspa8, hvcn1, idh1, ifi30, ifnar2.2, ifngr2, ifngr2.2, ifnl3, ifnl3.4, ifnlr1, igf2r, igsf3, ikbkb, ikbkg, il10, il10ra, il10rb, il11, il11ra, il12b, il16, il18rap, il1b, il1r1, il1rap, il1rapl1, il22, il22ra1, il27ra, il2rb, il34, il6, il6st, ilf2, ilf3, impdh1, inpp5d, iqgap1, iqgap2, irag2, irf7, irf9, ist1, itch, itga4, itgad, itgav, itgb1, itgb5, itgb7, itk, itln2, itpr1, itpr2, itpr3, jak1, jak2, jak3, jun, jup, kbtbd7, kbtbd8, kcmf1, kctd6, kctd7, klhl11, klhl13, klhl2, klhl21, klhl41, klhl5, klkb1, kmt2a, kng1, kpna1, kpnb1, krt61, krt6b, krt78.4, krt78.7, krt80, lamp1, lamp2, lamp3, lamtor1, lamtor2, lamtor3l, lbpl, lck, lcp2, lgals3, lifr, limk1, lmo7, lnpep, lnx1, lpcat1, lrrc14, lrrc38, lrrc41, lta, lta4h, ltb, ltn1, lyn, lyz, madcam1, magt1, malt1, man2b1, manba, map2k4, map2k6, map3k1, map3k14, map3k7, map3k8, mapk1, mapk10, mapk11, mapk12, mapk14, mapk8, masp1, masp2, mex3c, mgrn1, mgst1, mhc1-uba13.5, mhc1-uda, mhc2-daa, mhc2-dab, mhc2-dma, mib2, mif, mkrn1, mlec, mme, mmp1, mmp25, mmp9.2, mog, mospd2, mr1l, mrc1, mrc2, mre11, mvp, myd88, mylip, n4bp1, nbeal2, ncf1, ncf2, ncf4, nck1, nckap1, nckap1l, ncstn, ndufc2, neu1, nf2, nfasc, nfatc2, nfatc3, nfkb1, nfkb2, nfkbia, nhlrc3, nlrc5, nlrx1, nme2, nod1, npc2, npepps, npm1, os9, osmr, ostf1, p2rx1, p2rx7, p4hb, pa2g4, padi2, pafah1b1, pafah1b2, pag1, pak1, pak2, pak3, panx1, pdap1, pdcd1lg2, pdpk1, pdxk, pdzd11, pgam1, pggt1b, pglyrp1, pglyrp2, pgm2, pgrmc1, pik3ca, pik3cb, pik3cg, pik3r1, pik3r2, pik3r3, pik3r5, pik3r6, pkm, pla2g6, plcg1, plcg2, pld1, pld2, pld3, plekho2, plpp4, plpp5, pmp2, pnp, ppie, ppif, ppl, ppp2ca, ppp2cb, ppp2r1a, ppp2r1b, ppp2r5a, ppp2r5b, ppp2r5c, ppp2r5e, ppp3ca, ppp3cc, ppp3r1, prcp, prdx4, prdx6, prkaca, prkcb, prkcd, prkra, prl, prlr, prtn3, psen1, psma1, psma2, psma3, psma4, psma5, psma6, psma7, psmb1, psmb2, psmc1, psmc2, psmc3, psmc4, psmc5, psmc6, psmd1, psmd11, psmd12, psmd13, psmd14, psmd2, psmd3, psmd6, psmd7, psmd8, ptafr, pten, ptgds, ptges2, ptpn11, ptpn2, ptpn6, ptprb, ptprn2, ptx3, pygb, pygl, qpct, qsox1, rab10, rab3d, rab44, rab4b, rab7a, rab9b, rac2, raf1, rap1b, rap1gap2, rap2b, rap2c, rapgef3, rapgef4, rasgrp1, rasgrp2, rasgrp3, rbbp4, rbbp5, rbbp6, rbbp7, rbx1, rchy1, reg1b, reg4, rel, relb, rhoa, rhof, rhog, ripk2, rnaset2, rnf111, rnf114, rnf115, rnf123, rnf126, rnf138, rnf14.2, rnf144b, rnf182, rnf185, rnf19a, rnf19b, rnf213.2, rnf214, rnf217, rnf220, rnf34, rnf4, rnf5, rnf7, rock1, rps27a, rps6ka1, rps6ka2, rps6ka3, s100a11, s100p, scamp1, sdc1, sdcbp, sel1l, serpina1, serpina3, serpina3m, serpinb11, serpinb6, sh2b3, sh3glb2, sh3rf1, si, siah1, siah2, sigirr, siglec1, siglecl2, sipa1, sla, slc11a1, slc15a4, slc27a3, slc2a3, slc2a5, slc44a2, slco4c1, smarca4, smurf1, smurf2, snap23, snap25, snap29, snca, socs1, socs2, socs3, socs6, sos1, sphk1, spop, spsb4, sptan1, src, srp14, stat1, stat2, stat4, stat5b, stat6, stbd1, stim1, sting1, stom, stub1, sugt1, surf4.2, suz12, svep1l, svip, syk, syngr4, tab1, tab2, tab3, tasl, tbk1, tcirg1, tec, thop1, tifa, timp2, tirap, tlr2, tlr3, tlr6, tlr7, tlr8, tmbim1, tmc6, tmem30a, tmem63a, tnf, tnfaip6, tnfrsf11a, tnfrsf11b, tnfrsf14, tnfrsf1a, tnfrsf25, tnfsf11, tnfsf12, tnfsf14, tnfsf15, tnip2, tollip, tom1, tp53, tpp2, tpsb2, traf2, traf3, traf6, traf7, traip, trappc1, trem2, trim36, trim37, trim50, trim63, trim71, trim9, trip12, trpc1, trpm2, tspan14, ttr, tubb, tubb4b, txndc5, tyk2, uba1, uba3, uba5, uba52, uba6, ubac1, ubc, ube2a, ube2b, ube2d4, ube2e3, ube2g2, ube2h, ube2l3, ube2n, ube2r2, ube2u, ube2z, ube3b, ube3c, ube3d, ube4a, ubox5, ubr1, ufl1, unc13d, unc93b1, unkl, usp14, usp18, vamp8, vapa, vat1, vav1, vav3, vcp, vnn1, vps35l, vrk3, vtn, wasf1, wasf2, wasf3, wdr5, wsb1, wwp1, xdh, xnf7, xrcc6, ybx1, yes1, ypel5, ywhab, ywhag, ywhaq, ywhaz, zap70, znrf1, znrf2